A KEGG organism pathway
Organism: Francisella cf. novicida Fx1 (Prokaryotes > Bacteria > other Gammaproteobacteria > Francisella)
Derived from the reference map by orthology, which does not show that the pathway is active here.

## Reactions
* 1-Acyl-sn-glycerol 3-phosphate => Phosphatidate. Phosphatidate + CoA <=> 1-Acyl-sn-glycerol 3-phosphate + Acyl-CoA (R02241, EC 2.3.1.51). Catalysed by 1-acyl-sn-glycerol-3-phosphate acyltransferase: FNFX1_1785, FNFX1_1786.
* Glycerol => sn-Glycerol 3-phosphate. ATP + Glycerol <=> ADP + sn-Glycerol 3-phosphate (R00847, EC 2.7.1.30). Catalysed by glycerol kinase: FNFX1_1620.
* Acyl phosphate + sn-Glycerol 3-phosphate => 1-Acyl-sn-glycerol 3-phosphate. Acyl phosphate + sn-Glycerol 3-phosphate <=> 1-Acyl-sn-glycerol 3-phosphate + Orthophosphate (R12241, EC 2.3.1.275). Catalysed by acyl phosphate:glycerol-3-phosphate acyltransferase: FNFX1_1152.
* D-Glycerate => 2-Phospho-D-glycerate. D-Glycerate + ATP <=> 2-Phospho-D-glycerate + ADP (R08572, EC 2.7.1.165). Catalysed by glycerate 2-kinase: FNFX1_0681.
* Acyl-[acyl-carrier protein] => Acyl phosphate. Acyl-[acyl-carrier protein] + Orthophosphate <=> Acyl phosphate + Acyl-carrier protein (R12240, EC 2.3.1.274). Catalysed by phosphate acyltransferase: FNFX1_1374.

The pathway described above: Glycerolipid metabolism - Francisella cf. novicida Fx1
KEGG pathway fcf00561
Class: Metabolism > Lipid metabolism
